A KEGG organism pathway
Organism: Phoxinus phoxinus (Eurasian minnow)
Derived from the reference map by orthology, which does not show that the pathway is active here.
Only part of this genome's gene assignments is listed here.

Reactions:
Phenethylamine <=> Phenylacetaldehyde. Phenethylamine + Oxygen + H2O <=> Phenylacetaldehyde + Ammonia + Hydrogen peroxide (R02613, EC 1.4.3.21). Catalysed by primary-amine oxidase: aoc2 (307007235).

This pathway is Phenylalanine metabolism - Phoxinus phoxinus (Eurasian minnow).
KEGG pathway pphx00360
Class: Metabolism > Amino acid metabolism
